# Pentose and glucuronate interconversions - Streptomyces lincolnensis
KEGG pathway sls00040
Organism: Streptomyces lincolnensis (Prokaryotes > Bacteria > Actinomycetota > Streptomyces)
The steps and any description are KEGG's general ones. This genome's genes are matched to them by orthology.
Class: Metabolism > Carbohydrate metabolism

## Reactions
UDP-glucose <=> UDP-glucuronate. UDP-glucose + H2O + 2 NAD+ <=> UDP-glucuronate + 2 NADH + 2 H+ (R00286, EC 1.1.1.22). Catalysed by UDPglucose 6-dehydrogenase: SLINC_0244, SLINC_0554, SLINC_3459.
D-Xylulose <=> D-Xylulose 5-phosphate. ATP + D-Xylulose <=> ADP + D-Xylulose 5-phosphate (R01639, EC 2.7.1.17). Catalysed by xylulokinase: SLINC_1294, SLINC_2846.
Pectin => Pectate. Pectin + n H2O <=> n Methanol + Pectate (R02362, EC 3.1.1.11). Catalysed by pectinesterase: SLINC_2159, SLINC_2160, SLINC_2164, SLINC_3967.
D-Glucose 1-phosphate => UDP-glucose. UTP + D-Glucose 1-phosphate <=> Diphosphate + UDP-glucose (R00289, EC 2.7.7.9). Catalysed by UTP--glucose-1-phosphate uridylyltransferase: SLINC_1504, SLINC_3614, SLINC_7534.
D-Fructuronate <=> D-Mannonate. D-Mannonate + NAD+ <=> D-Fructuronate + NADH + H+ (R02454, EC 1.1.1.57). Catalysed by fructuronate reductase: SLINC_1235.
D-Mannonate <=> 2-Dehydro-3-deoxy-D-gluconate. D-Mannonate <=> 2-Dehydro-3-deoxy-D-gluconate + H2O (R05606, EC 4.2.1.8). Catalysed by mannonate dehydratase: SLINC_1234.
L-Xylulose <=> L-Xylulose 1-phosphate. ATP + L-Xylulose <=> ADP + L-Xylulose 1-phosphate (R01902, EC 2.7.1.5). Catalysed by rhamnulokinase: SLINC_7637.
L-Xylulose <=> L-Lyxose (R01906, EC 5.3.1.-). Catalysed by L-rhamnose isomerase / sugar isomerase: SLINC_7639, SLINC_7643.
D-Xylose <=> D-Xylulose (R01432, EC 5.3.1.5). Catalysed by xylose isomerase: SLINC_1293.
Xylitol => D-Xylose. Xylitol + Oxygen <=> D-Xylose + Hydrogen peroxide (R07152, EC 1.1.3.41). Catalysed by alditol oxidase: SLINC_6662.
Pectate => 4-(4-Deoxy-alpha-D-gluc-4-enuronosyl)-D-galacturonate. Pectate <=> 4-(4-Deoxy-alpha-D-gluc-4-enuronosyl)-D-galacturonate + Pectate (R02361, EC 4.2.2.2). Catalysed by pectate lyase: SLINC_2158, SLINC_2161, SLINC_2168, SLINC_4361, SLINC_7757; pectate lyase: SLINC_0624, SLINC_1187, SLINC_2152.
D-Ribulose 5-phosphate <=> D-Xylulose 5-phosphate (R01529, EC 5.1.3.1). Catalysed by ribulose-phosphate 3-epimerase: SLINC_1652.
D-Ribitol 5-phosphate <=> D-Ribulose 5-phosphate. D-Ribitol 5-phosphate + NADP+ <=> D-Ribulose 5-phosphate + NADPH + H+ (R01525, EC 1.1.1.405). Catalysed by ribitol-5-phosphate 2-dehydrogenase (NADP+) / D-ribitol-5-phosphate cytidylyltransferase: SLINC_2989.
D-Ribulose <=> D-Ribulose 5-phosphate. ATP + D-Ribulose <=> ADP + D-Ribulose 5-phosphate (R01526, EC 2.7.1.47). Catalysed by D-ribulokinase: SLINC_3047.
D-Ribulose 1-phosphate <=> Glycerone phosphate + Glycolaldehyde (R12696, EC 4.1.2.17). Catalysed by L-fuculose-phosphate aldolase: SLINC_2108.
L-Arabinose <=> L-Ribulose (R01761, EC 5.3.1.4). Catalysed by L-arabinose isomerase: SLINC_1024.
D-Ribitol 5-phosphate <=> CDP-ribitol. CTP + D-Ribitol 5-phosphate <=> Diphosphate + CDP-ribitol (R02921, EC 2.7.7.40). Catalysed by ribitol-5-phosphate 2-dehydrogenase (NADP+) / D-ribitol-5-phosphate cytidylyltransferase: SLINC_2989.
